Organism: Hermetia illucens. Proteins placed by automatic annotation (unreviewed entries).

Member: medium-chain acyl-CoA dehydrogenase (EC 1.3.8.7). Genes: HERILL_LOCUS3905 (A0A7R8UIQ8)
  a medium-chain 2,3-saturated fatty acyl-CoA + oxidized [electron-transfer flavoprotein] + H(+) = a medium-chain (2E)-enoyl-CoA + reduced [electron-transfer flavoprotein] [RHEA:14477]

Pathway: mitochondrial fatty acid beta-oxidation (lipid metabolism) in Hermetia illucens.
